A KEGG organism pathway
Organism: Pseudomonas wadenswilerensis B21-022
Derived from the reference map by orthology, which does not show that the pathway is active here.
Only part of this genome's gene assignments is listed here.

Reaction sequence 1 (genes listed for only part of it)
1) D-Fructose 6-phosphate => D-Glucosamine 6-phosphate. Reaction R00768.
2) D-Glucosamine 6-phosphate <=> alpha-D-Glucosamine 1-phosphate. Reaction R02060.
3) alpha-D-Glucosamine 1-phosphate => N-Acetyl-alpha-D-glucosamine 1-phosphate. Acetyl-CoA + alpha-D-Glucosamine 1-phosphate <=> CoA + N-Acetyl-alpha-D-glucosamine 1-phosphate (R05332, EC 2.3.1.157). Catalysed by bifunctional UDP-N-acetylglucosamine pyrophosphorylase / glucosamine-1-phosphate N-acetyltransferase: glmU (LOY45_26720).
4) N-Acetyl-alpha-D-glucosamine 1-phosphate => UDP-N-acetyl-alpha-D-glucosamine. UTP + N-Acetyl-alpha-D-glucosamine 1-phosphate <=> Diphosphate + UDP-N-acetyl-alpha-D-glucosamine (R00416, EC 2.7.7.23). Catalysed by bifunctional UDP-N-acetylglucosamine pyrophosphorylase / glucosamine-1-phosphate N-acetyltransferase: glmU.

Further reactions
alpha-D-Glucose 6-phosphate <=> D-Glucose 1-phosphate. D-Glucose 1-phosphate <=> alpha-D-Glucose 6-phosphate (R00959, EC 5.4.2.2). Catalysed by phosphoglucomutase: pgm (LOY45_12255).
N-Acetyl-D-glucosamine 6-phosphate => D-Glucosamine 6-phosphate. N-Acetyl-D-glucosamine 6-phosphate + H2O <=> D-Glucosamine 6-phosphate + Acetate (R02059, EC 3.5.1.25). Catalysed by N-acetylglucosamine-6-phosphate deacetylase: nagA (LOY45_05215).

Name of this pathway: Amino sugar and nucleotide sugar metabolism - Pseudomonas wadenswilerensis B21-022
KEGG pathway pwd00520
Class: Metabolism > Glycan biosynthesis and metabolism

Modules complete in this genome
UDP-Glc biosynthesis, Glc => UDP-Glc (M00549)
UDP-GlcNAc biosynthesis, prokaryotes, Fru-6P => UDP-GlcNAc (M00909)
UDP-MurNAc biosynthesis, Fru-6P => UDP-MurNAc (M00995)
